Organism: Medicago truncatula. Proteins placed by automatic annotation (unreviewed entries).

Member: fructose-bisphosphatase (EC 3.1.3.11); transketolase (EC 2.2.1.1); phosphoribulokinase (EC 2.7.1.19). Genes: MTR_0776s0010 (A0A072TDV2)
  beta-D-fructose 1,6-bisphosphate + H2O = beta-D-fructose 6-phosphate + phosphate [RHEA:11064]
  D-sedoheptulose 7-phosphate + D-glyceraldehyde 3-phosphate = aldehydo-D-ribose 5-phosphate + D-xylulose 5-phosphate [RHEA:10508]
  D-ribulose 5-phosphate + ATP = D-ribulose 1,5-bisphosphate + ADP + H(+) [RHEA:19365]
Member: phosphoribulokinase (EC 2.7.1.19). Genes: B7FIZ8, B7FJJ0, MTR_5g027530 (G7K882), I3T8E4
  D-ribulose 5-phosphate + ATP = D-ribulose 1,5-bisphosphate + ADP + H(+) [RHEA:19365]

Pathway: Calvin cycle (carbohydrate biosynthesis) in Medicago truncatula.
